# Fatty acid biosynthesis - Paenisporosarcina antarctica
KEGG pathway panc00061
Organism: Paenisporosarcina antarctica (Prokaryotes > Bacteria > Bacilli > Paenisporosarcina)
Derived from the reference map by orthology, which does not show that the pathway is active here.
Class: Metabolism > Lipid metabolism

Fatty acid biosynthesis, elongation (module M00083, complete in this genome)
1. Acetyl-[acyl-carrier protein] + Malonyl-[acyl-carrier protein] => Acetoacetyl-[acp]. Acetyl-[acyl-carrier protein] + Malonyl-[acyl-carrier protein] <=> Acetoacetyl-[acp] + CO2 + Acyl-carrier protein (R04355, EC 2.3.1.179). Catalysed by 3-oxoacyl-[acyl-carrier-protein] synthase II: fabF (E2636_11425).
2. Acetoacetyl-[acp] <=> (3R)-3-Hydroxybutanoyl-[acyl-carrier protein]. (3R)-3-Hydroxybutanoyl-[acyl-carrier protein] + NADP+ <=> Acetoacetyl-[acp] + NADPH + H+ (R04533, EC 1.1.1.100). Catalysed by 3-oxoacyl-[acyl-carrier protein] reductase: E2636_01505, fabG (E2636_07920), E2636_09930, fabG (E2636_10230), E2636_16360.
3. (3R)-3-Hydroxybutanoyl-[acyl-carrier protein] <=> But-2-enoyl-[acyl-carrier protein]. (3R)-3-Hydroxybutanoyl-[acyl-carrier protein] <=> But-2-enoyl-[acyl-carrier protein] + H2O (R04428, EC 4.2.1.59). Catalysed by 3-hydroxyacyl-[acyl-carrier-protein] dehydratase: fabZ (E2636_13375).
4. But-2-enoyl-[acyl-carrier protein] <=> Butyryl-[acp]. Butyryl-[acp] + NAD+ <=> But-2-enoyl-[acyl-carrier protein] + NADH + H+ (R04429, EC 1.3.1.9). Catalysed by enoyl-[acyl-carrier protein] reductase I: fabI (E2636_11290); enoyl-[acyl-carrier protein] reductase II: E2636_08210. Alternatively: Butyryl-[acp] + NADP+ <=> But-2-enoyl-[acyl-carrier protein] + NADPH + H+ (R04430, EC 1.3.1.10, 1.3.1.104). Catalysed by enoyl-[acyl-carrier protein] reductase I: fabI; enoyl-[acyl-carrier protein] reductase III: fabL (E2636_04035).
5. Butyryl-[acp] + Malonyl-[acyl-carrier protein] => 3-Oxohexanoyl-[acp]. Butyryl-[acp] + Malonyl-[acyl-carrier protein] <=> 3-Oxohexanoyl-[acp] + CO2 + Acyl-carrier protein (R04952, EC 2.3.1.179). Catalysed by 3-oxoacyl-[acyl-carrier-protein] synthase II: fabF.
6. 3-Oxohexanoyl-[acp] <=> (3R)-3-Hydroxyhexanoyl-[acyl-carrier protein]. (3R)-3-Hydroxyhexanoyl-[acyl-carrier protein] + NADP+ <=> 3-Oxohexanoyl-[acp] + NADPH + H+ (R04953, EC 1.1.1.100). Catalysed by 3-oxoacyl-[acyl-carrier protein] reductase: E2636_01505, fabG, E2636_09930, E2636_16360.
7. (3R)-3-Hydroxyhexanoyl-[acyl-carrier protein] <=> trans-Hex-2-enoyl-[acp]. (3R)-3-Hydroxyhexanoyl-[acyl-carrier protein] <=> trans-Hex-2-enoyl-[acp] + H2O (R04954, EC 4.2.1.59). Catalysed by 3-hydroxyacyl-[acyl-carrier-protein] dehydratase: fabZ.
8. trans-Hex-2-enoyl-[acp] <=> Hexanoyl-[acp]. Hexanoyl-[acp] + NAD+ <=> trans-Hex-2-enoyl-[acp] + NADH + H+ (R04955, EC 1.3.1.9). Catalysed by enoyl-[acyl-carrier protein] reductase I: fabI; enoyl-[acyl-carrier protein] reductase II: E2636_08210. Alternatively: Hexanoyl-[acp] + NADP+ <=> trans-Hex-2-enoyl-[acp] + NADPH + H+ (R04956, EC 1.3.1.10, 1.3.1.104). Catalysed by enoyl-[acyl-carrier protein] reductase I: fabI; enoyl-[acyl-carrier protein] reductase III: fabL.
9. Hexanoyl-[acp] + Malonyl-[acyl-carrier protein] => 3-Oxooctanoyl-[acp]. Hexanoyl-[acp] + Malonyl-[acyl-carrier protein] <=> 3-Oxooctanoyl-[acp] + CO2 + Acyl-carrier protein (R04957, EC 2.3.1.179). Catalysed by 3-oxoacyl-[acyl-carrier-protein] synthase II: fabF.
10. 3-Oxooctanoyl-[acp] <=> (3R)-3-Hydroxyoctanoyl-[acyl-carrier protein]. (3R)-3-Hydroxyoctanoyl-[acyl-carrier protein] + NADP+ <=> 3-Oxooctanoyl-[acp] + NADPH + H+ (R04536, EC 1.1.1.100). Catalysed by 3-oxoacyl-[acyl-carrier protein] reductase: E2636_01505, fabG, E2636_09930, E2636_16360.
11. (3R)-3-Hydroxyoctanoyl-[acyl-carrier protein] <=> trans-Oct-2-enoyl-[acp]. (3R)-3-Hydroxyoctanoyl-[acyl-carrier protein] <=> trans-Oct-2-enoyl-[acp] + H2O (R04537, EC 4.2.1.59). Catalysed by 3-hydroxyacyl-[acyl-carrier-protein] dehydratase: fabZ.
12. trans-Oct-2-enoyl-[acp] <=> Octanoyl-[acp]. Octanoyl-[acp] + NAD+ <=> trans-Oct-2-enoyl-[acp] + NADH + H+ (R04958, EC 1.3.1.9). Catalysed by enoyl-[acyl-carrier protein] reductase I: fabI; enoyl-[acyl-carrier protein] reductase II: E2636_08210. Alternatively: Octanoyl-[acp] + NADP+ <=> trans-Oct-2-enoyl-[acp] + NADPH + H+ (R04959, EC 1.3.1.10, 1.3.1.104). Catalysed by enoyl-[acyl-carrier protein] reductase I: fabI; enoyl-[acyl-carrier protein] reductase III: fabL.
13. Octanoyl-[acp] + Malonyl-[acyl-carrier protein] => 3-Oxodecanoyl-[acp]. Octanoyl-[acp] + Malonyl-[acyl-carrier protein] <=> 3-Oxodecanoyl-[acp] + CO2 + Acyl-carrier protein (R04960, EC 2.3.1.179). Catalysed by 3-oxoacyl-[acyl-carrier-protein] synthase II: fabF.
14. 3-Oxodecanoyl-[acp] <=> (3R)-3-Hydroxydecanoyl-[acyl-carrier protein]. (3R)-3-Hydroxydecanoyl-[acyl-carrier protein] + NADP+ <=> 3-Oxodecanoyl-[acp] + NADPH (R04534, EC 1.1.1.100). Catalysed by 3-oxoacyl-[acyl-carrier protein] reductase: E2636_01505, fabG, E2636_09930, E2636_16360.
15. (3R)-3-Hydroxydecanoyl-[acyl-carrier protein] <=> trans-Dec-2-enoyl-[acp]. (3R)-3-Hydroxydecanoyl-[acyl-carrier protein] <=> trans-Dec-2-enoyl-[acp] + H2O (R04535, EC 4.2.1.59). Catalysed by 3-hydroxyacyl-[acyl-carrier-protein] dehydratase: fabZ.
16. trans-Dec-2-enoyl-[acp] <=> Decanoyl-[acp]. Decanoyl-[acp] + NAD+ <=> trans-Dec-2-enoyl-[acp] + NADH + H+ (R04961, EC 1.3.1.9). Catalysed by enoyl-[acyl-carrier protein] reductase I: fabI; enoyl-[acyl-carrier protein] reductase II: E2636_08210. Alternatively: Decanoyl-[acp] + NADP+ <=> trans-Dec-2-enoyl-[acp] + NADPH + H+ (R04962, EC 1.3.1.10, 1.3.1.104). Catalysed by enoyl-[acyl-carrier protein] reductase I: fabI; enoyl-[acyl-carrier protein] reductase III: fabL.
17. Decanoyl-[acp] + Malonyl-[acyl-carrier protein] => 3-Oxododecanoyl-[acp]. Decanoyl-[acp] + Malonyl-[acyl-carrier protein] <=> 3-Oxododecanoyl-[acp] + CO2 + Acyl-carrier protein (R04963, EC 2.3.1.179). Catalysed by 3-oxoacyl-[acyl-carrier-protein] synthase II: fabF.
18. 3-Oxododecanoyl-[acp] <=> (3R)-3-Hydroxydodecanoyl-[acyl-carrier protein]. (3R)-3-Hydroxydodecanoyl-[acyl-carrier protein] + NADP+ <=> 3-Oxododecanoyl-[acp] + NADPH + H+ (R04964, EC 1.1.1.100). Catalysed by 3-oxoacyl-[acyl-carrier protein] reductase: E2636_01505, fabG, E2636_09930, E2636_16360.
19. (3R)-3-Hydroxydodecanoyl-[acyl-carrier protein] <=> trans-Dodec-2-enoyl-[acp]. (3R)-3-Hydroxydodecanoyl-[acyl-carrier protein] <=> trans-Dodec-2-enoyl-[acp] + H2O (R04965, EC 4.2.1.59). Catalysed by 3-hydroxyacyl-[acyl-carrier-protein] dehydratase: fabZ.
20. trans-Dodec-2-enoyl-[acp] <=> Dodecanoyl-[acyl-carrier protein]. Dodecanoyl-[acyl-carrier protein] + NAD+ <=> trans-Dodec-2-enoyl-[acp] + NADH + H+ (R04724, EC 1.3.1.9). Catalysed by enoyl-[acyl-carrier protein] reductase I: fabI; enoyl-[acyl-carrier protein] reductase II: E2636_08210. Alternatively: Dodecanoyl-[acyl-carrier protein] + NADP+ <=> trans-Dodec-2-enoyl-[acp] + NADPH + H+ (R04725, EC 1.3.1.10, 1.3.1.104). Catalysed by enoyl-[acyl-carrier protein] reductase I: fabI; enoyl-[acyl-carrier protein] reductase III: fabL.
21. Dodecanoyl-[acyl-carrier protein] + Malonyl-[acyl-carrier protein] => 3-Oxotetradecanoyl-[acp]. Dodecanoyl-[acyl-carrier protein] + Malonyl-[acyl-carrier protein] <=> 3-Oxotetradecanoyl-[acp] + CO2 + Acyl-carrier protein (R04726, EC 2.3.1.179). Catalysed by 3-oxoacyl-[acyl-carrier-protein] synthase II: fabF.
22. 3-Oxotetradecanoyl-[acp] <=> (3R)-3-Hydroxytetradecanoyl-[acyl-carrier protein]. (3R)-3-Hydroxytetradecanoyl-[acyl-carrier protein] + NADP+ <=> 3-Oxotetradecanoyl-[acp] + NADPH + H+ (R04566, EC 1.1.1.100). Catalysed by 3-oxoacyl-[acyl-carrier protein] reductase: E2636_01505, fabG, E2636_09930, E2636_16360.
23. (3R)-3-Hydroxytetradecanoyl-[acyl-carrier protein] <=> trans-Tetradec-2-enoyl-[acp]. (3R)-3-Hydroxytetradecanoyl-[acyl-carrier protein] <=> trans-Tetradec-2-enoyl-[acp] + H2O (R04568, EC 4.2.1.59). Catalysed by 3-hydroxyacyl-[acyl-carrier-protein] dehydratase: fabZ.
24. trans-Tetradec-2-enoyl-[acp] <=> Tetradecanoyl-[acp]. Tetradecanoyl-[acp] + NAD+ <=> trans-Tetradec-2-enoyl-[acp] + NADH + H+ (R04966, EC 1.3.1.9). Catalysed by enoyl-[acyl-carrier protein] reductase I: fabI; enoyl-[acyl-carrier protein] reductase II: E2636_08210. Alternatively: Tetradecanoyl-[acp] + NADP+ <=> trans-Tetradec-2-enoyl-[acp] + NADPH + H+ (R04967, EC 1.3.1.10, 1.3.1.104). Catalysed by enoyl-[acyl-carrier protein] reductase I: fabI; enoyl-[acyl-carrier protein] reductase III: fabL.
25. Tetradecanoyl-[acp] + Malonyl-[acyl-carrier protein] => 3-Oxohexadecanoyl-[acp]. Tetradecanoyl-[acp] + Malonyl-[acyl-carrier protein] <=> 3-Oxohexadecanoyl-[acp] + CO2 + Acyl-carrier protein (R04968, EC 2.3.1.179). Catalysed by 3-oxoacyl-[acyl-carrier-protein] synthase II: fabF.
26. 3-Oxohexadecanoyl-[acp] <=> (3R)-3-Hydroxypalmitoyl-[acyl-carrier protein]. (3R)-3-Hydroxypalmitoyl-[acyl-carrier protein] + NADP+ <=> 3-Oxohexadecanoyl-[acp] + NADPH + H+ (R04543, EC 1.1.1.100). Catalysed by 3-oxoacyl-[acyl-carrier protein] reductase: E2636_01505, fabG, E2636_09930, E2636_16360.
27. (3R)-3-Hydroxypalmitoyl-[acyl-carrier protein] <=> trans-Hexadec-2-enoyl-[acp]. (3R)-3-Hydroxypalmitoyl-[acyl-carrier protein] <=> trans-Hexadec-2-enoyl-[acp] + H2O (R04544, EC 4.2.1.59). Catalysed by 3-hydroxyacyl-[acyl-carrier-protein] dehydratase: fabZ.
28. trans-Hexadec-2-enoyl-[acp] <=> Hexadecanoyl-[acp]. Hexadecanoyl-[acp] + NAD+ <=> trans-Hexadec-2-enoyl-[acp] + NADH + H+ (R04969, EC 1.3.1.9). Catalysed by enoyl-[acyl-carrier protein] reductase I: fabI; enoyl-[acyl-carrier protein] reductase II: E2636_08210. Alternatively: Hexadecanoyl-[acp] + NADP+ <=> trans-Hexadec-2-enoyl-[acp] + NADPH + H+ (R04970, EC 1.3.1.10, 1.3.1.104). Catalysed by enoyl-[acyl-carrier protein] reductase I: fabI; enoyl-[acyl-carrier protein] reductase III: fabL.

Fatty acid biosynthesis, initiation (module M00082, complete in this genome)
1. Acetyl-CoA <=> Malonyl-CoA. ATP + Acetyl-CoA + HCO3- <=> ADP + Orthophosphate + Malonyl-CoA (R00742, EC 6.4.1.2). Catalysed by acetyl-CoA carboxylase, biotin carboxylase subunit: accC (E2636_07255), E2636_10570; acetyl-CoA carboxylase carboxyl transferase subunit alpha: accA (E2636_05860); acetyl-CoA carboxylase carboxyl transferase subunit beta: E2636_05855; acetyl-CoA carboxylase biotin carboxyl carrier protein: accB (E2636_07250), E2636_10565.
2. Malonyl-CoA => Malonyl-[acyl-carrier protein]. Malonyl-CoA + Acyl-carrier protein <=> CoA + Malonyl-[acyl-carrier protein] (R01626, EC 2.3.1.39). Catalysed by [acyl-carrier-protein] S-malonyltransferase: fabD (E2636_10235).
3. From the substrate of step 1: Acetyl-CoA => Acetyl-[acyl-carrier protein]. Reaction R01624. No gene is listed for this step.
4. Acetyl-[acyl-carrier protein] + Malonyl-[acyl-carrier protein] => Acetoacetyl-[acp]. Reaction R04355 (fabF), as in step 1 of module M00083.
  Alternative to steps 3-4: Acetyl-CoA + Malonyl-[acyl-carrier protein] => Acetoacetyl-[acp]. Acetyl-CoA + Malonyl-[acyl-carrier protein] <=> Acetoacetyl-[acp] + CoA + CO2 (R10707, EC 2.3.1.180). Catalysed by 3-oxoacyl-[acyl-carrier-protein] synthase III: E2636_07905, E2636_11430.

Further reactions
  Hexadecanoic acid => Palmitoyl-CoA. ATP + Hexadecanoic acid + CoA <=> AMP + Palmitoyl-CoA + Diphosphate (R01280, EC 6.2.1.3). Catalysed by long-chain-fatty-acid---CoA ligase: E2636_04590, E2636_06100, E2636_11830.
  Acyl-[acyl-carrier protein] + Malonyl-[acyl-carrier protein] => 3-Oxoacyl-[acyl-carrier protein]. Acyl-[acyl-carrier protein] + Malonyl-[acyl-carrier protein] <=> 3-Oxoacyl-[acyl-carrier protein] + CO2 + Acyl-carrier protein (R02768, EC 2.3.1.179). Catalysed by 3-oxoacyl-[acyl-carrier-protein] synthase II: fabF.
  3-Oxoacyl-[acyl-carrier protein] <=> (3R)-3-Hydroxyacyl-[acyl-carrier protein]. (3R)-3-Hydroxyacyl-[acyl-carrier protein] + NADP+ <=> 3-Oxoacyl-[acyl-carrier protein] + NADPH + H+ (R02767, EC 1.1.1.100). Catalysed by 3-oxoacyl-[acyl-carrier protein] reductase: E2636_01505, fabG, E2636_09930, E2636_16360.
  (3R)-3-Hydroxyacyl-[acyl-carrier protein] <=> trans-2,3-Dehydroacyl-[acyl-carrier protein]. (3R)-3-Hydroxyacyl-[acyl-carrier protein] <=> trans-2,3-Dehydroacyl-[acyl-carrier protein] + H2O (R10208, EC 4.2.1.59). Catalysed by 3-hydroxyacyl-[acyl-carrier-protein] dehydratase: fabZ.
  trans-2,3-Dehydroacyl-[acyl-carrier protein] <=> Acyl-[acyl-carrier protein]. Acyl-[acyl-carrier protein] + NAD+ <=> trans-2,3-Dehydroacyl-[acyl-carrier protein] + NADH + H+ (R01403, EC 1.3.1.9). Catalysed by enoyl-[acyl-carrier protein] reductase I: fabI; enoyl-[acyl-carrier protein] reductase II: E2636_08210.
  trans-2,3-Dehydroacyl-[acyl-carrier protein] <=> Acyl-[acyl-carrier protein]. Acyl-[acyl-carrier protein] + NADP+ <=> trans-2,3-Dehydroacyl-[acyl-carrier protein] + NADPH + H+ (R01404, EC 1.3.1.10, 1.3.1.104). Catalysed by enoyl-[acyl-carrier protein] reductase I: fabI; enoyl-[acyl-carrier protein] reductase III: fabL.
  Hexadecanoyl-[acp] + Malonyl-[acyl-carrier protein] => 3-Oxostearoyl-[acp]. Hexadecanoyl-[acp] + Malonyl-[acyl-carrier protein] <=> 3-Oxostearoyl-[acp] + Acyl-carrier protein + CO2 (R07762, EC 2.3.1.179). Catalysed by 3-oxoacyl-[acyl-carrier-protein] synthase II: fabF.
  3-Oxostearoyl-[acp] <=> (3R)-3-Hydroxyoctadecanoyl-[acyl-carrier protein]. 3-Oxostearoyl-[acp] + NADPH + H+ <=> (3R)-3-Hydroxyoctadecanoyl-[acyl-carrier protein] + NADP+ (R07763, EC 1.1.1.100). Catalysed by 3-oxoacyl-[acyl-carrier protein] reductase: E2636_01505, fabG, E2636_09930, E2636_16360.
  (3R)-3-Hydroxyoctadecanoyl-[acyl-carrier protein] <=> (2E)-Octadecenoyl-[acp]. (3R)-3-Hydroxyoctadecanoyl-[acyl-carrier protein] <=> (2E)-Octadecenoyl-[acp] + H2O (R07764, EC 2.3.1.-, 4.2.1.-). Catalysed by 3-hydroxyacyl-[acyl-carrier-protein] dehydratase: fabZ.
  (2E)-Octadecenoyl-[acp] <=> Octadecanoyl-[acyl-carrier protein]. (2E)-Octadecenoyl-[acp] + NADH + H+ <=> Octadecanoyl-[acyl-carrier protein] + NAD+ (R07765, EC 1.3.1.9). Catalysed by enoyl-[acyl-carrier protein] reductase I: fabI; enoyl-[acyl-carrier protein] reductase II: E2636_08210.
  Octadecanoyl-[acyl-carrier protein] => Oleoyl-[acyl-carrier protein]. Octadecanoyl-[acyl-carrier protein] + 2 Reduced ferredoxin + Oxygen + 2 H+ <=> Oleoyl-[acyl-carrier protein] + 2 Oxidized ferredoxin + 2 H2O (R03370, EC 1.14.19.2). Catalysed by acyl-[acyl-carrier protein] desaturase: E2636_11105.
  Hexadecanoyl-[acp] => Hexadecenoyl-[acyl-carrier protein]. Hexadecanoyl-[acp] + 2 Reduced ferredoxin + Oxygen + 2 H+ <=> Hexadecenoyl-[acyl-carrier protein] + 2 Oxidized ferredoxin + 2 H2O (R08161, EC 1.14.19.2). Catalysed by acyl-[acyl-carrier protein] desaturase: E2636_11105.
  Long-chain fatty acid => Long-chain acyl-CoA. ATP + Long-chain fatty acid + CoA <=> AMP + Diphosphate + Long-chain acyl-CoA (R00390, EC 6.2.1.3). Catalysed by long-chain-fatty-acid---CoA ligase: E2636_04590, E2636_06100, E2636_11830.

Other genes on the map
  acpP (E2636_10225): acyl carrier protein [K02078]

Modules complete in this genome
  beta-Oxidation, acyl-CoA synthesis (M00086)
  Fatty acid biosynthesis, initiation (M00082)
  Fatty acid biosynthesis, elongation (M00083)
